Cell wall organisation > pectin > rhamnogalacturonan I > modification and degradation > alpha-L-arabinofuranosidase activities > bifunctional alpha-L-arabinofuranosidase and beta-D-xylosidase (BXL)
Utricularia gibba, MapMan bin assignment (PLAZA 5.0)

Identifier: 21.3.2.2.4.2
Parent bin: Cell wall organisation > pectin > rhamnogalacturonan I > modification and degradation > alpha-L-arabinofuranosidase activities

Genes assigned to this bin (6):
- unitig_0.g2062
- unitig_26.g9587
- unitig_46.g17999
- unitig_62.g23625
- unitig_744.g24412
- unitig_748.g8710
